Flagellar assembly - Paracoccus saliphilus
KEGG pathway psap02040
Organism: Paracoccus saliphilus (Prokaryotes > Bacteria > Alphaproteobacteria > Paracoccus)
The steps and any description are KEGG's general ones. This genome's genes are matched to them by orthology.
Class: Cellular Processes > Cell motility

## Genes
fliE (JHX88_16725): flagellar hook-basal body complex protein FliE [K02408]
fliF (JHX88_06675): flagellar M-ring protein FliF [K02409]
JHX88_04330: flagellar motor switch protein FliG [K02410]
JHX88_16710: FliI/YscN family ATPase [K02412; EC 7.4.2.8]
JHX88_02325: flagellar hook-length control protein FliK [K02414]
JHX88_06680: flagellar basal body-associated FliL family protein [K02415]
JHX88_16755: flagellar basal body-associated FliL family protein [K02415]
JHX88_14280: FliM/FliN family flagellar motor switch protein [K02416]
JHX88_06665: FliM/FliN family flagellar motor switch protein [K02417]
fliP (JHX88_06660): flagellar type III secretion system pore protein FliP [K02419]
JHX88_16730: flagellar biosynthetic protein FliQ [K02420]
JHX88_06710: flagellar biosynthetic protein FliR [K02421]
JHX88_06705: flagellar biosynthesis protein FlhA [K02400]
JHX88_06715: flagellar biosynthesis protein FlhB [K02401]
flgA (JHX88_16745): flagellar basal body P-ring formation protein FlgA [K02386]
JHX88_16715: FlgB family protein [K02387]
flgC (JHX88_16720): flagellar basal body rod protein FlgC [K02388]
JHX88_02320: flagellar basal body rod modification protein [K02389]
JHX88_18935: flagellar hook-basal body complex protein [K02390]
JHX88_16735: flagellar hook-basal body complex protein [K02391]
flgG (JHX88_16740): flagellar basal-body rod protein FlgG [K02392]
JHX88_16750: flagellar basal body L-ring protein FlgH [K02393]
JHX88_18920: flagellar basal body P-ring protein FlgI [K02394]
flgK (JHX88_18930): flagellar hook-associated protein FlgK [K02396]
JHX88_18925: hypothetical protein [K02397]
JHX88_20715: flagellin [K02406]
motA (JHX88_06695): flagellar motor stator protein MotA [K02556]
JHX88_18940: chemotaxis protein MotB [K02557]
rpoD (JHX88_06125): RNA polymerase sigma factor RpoD [K03086]
